Clusters of the STRING functional association network
Organism: Juglans regia
Each line gives the genes, then the name.

LOC108980440, LOC108984086, LOC108993032, LOC109001519, LOC109016414, LOC109019578 -> Mixed, incl. Protein OCTOPUS-like, and MTERF superfamily, mitochondrial/chloroplastic
LOC108980972, LOC108981331, LOC108983397, LOC108992829, LOC108992827, LOC108996335, LOC108999261, LOC109000293, LOC109004983, LOC109005188, LOC109005382, LOC109008150, LOC109019663 -> Mixed, incl. EDS1, EP domain, and Protein of unknown function DUF594
LOC108980972, LOC108981331, LOC109005188, LOC109005382, LOC109008150 -> Protein of unknown function DUF594, and Protein TRACHEARY ELEMENT DIFFERENTIATION-RELATED 6/7
LOC108983397, LOC108992827, LOC108996335, LOC108999261, LOC109000293 -> EDS1, EP domain
LOC108979903, LOC108981910, LOC108984154, LOC108984327, LOC108985160, LOC108986862, LOC108987412, LOC108988029, LOC108991534, LOC108991665, LOC108991903, LOC108992311, LOC108994801, LOC108995547, LOC108996426, LOC108998819, LOC109000531, LOC109000984, LOC109001335, LOC109001570, LOC109001876, LOC109002418, LOC109003232, LOC109004428, LOC109005367, LOC109007045, LOC109011188, LOC109012262, LOC109012309, LOC109012631, LOC109013777, LOC109014142, LOC109016478, LOC109016720, LOC109018654, LOC109019785, LOC109021329 -> Mostly uncharacterized, incl. Phosphoglycerate dehydrogenase activity, and Calcium ion import
LOC108979903, LOC108981910, LOC108984154, LOC108985160, LOC108986862, LOC108987412, LOC108988029, LOC108991534, LOC108991665, LOC108991903, LOC108992311, LOC108995547, LOC108996426, LOC108998819, LOC109001335, LOC109001570, LOC109001876, LOC109002418, LOC109004428, LOC109005367, LOC109007045, LOC109011188, LOC109012262, LOC109012309, LOC109012631, LOC109013777, LOC109016478, LOC109016720, LOC109021329 -> Mixed, incl. Calcium ion import, and Phosphoglycerate dehydrogenase activity
LOC108979903, LOC108981910, LOC108987412, LOC108988029, LOC108991665, LOC108991903, LOC108992311, LOC108995547, LOC108996426, LOC108998819, LOC109001335, LOC109001570, LOC109001876, LOC109005367, LOC109007045, LOC109013777, LOC109016478, LOC109016720, LOC109021329 -> Mixed, incl. Cold acclimation protein WCOR413, and Calcium ion import
LOC108979903, LOC108987412, LOC108988029, LOC108991665, LOC108991903, LOC108992311, LOC108995547, LOC109001335, LOC109001570, LOC109005367, LOC109007045, LOC109013777, LOC109016720, LOC109021329 -> Mixed, incl. Phosphoglycerate dehydrogenase activity, and Cold acclimation protein WCOR413
LOC108979903, LOC108987412, LOC108992311, LOC109001335, LOC109001570, LOC109005367, LOC109021329 -> Mixed, incl. Cold acclimation protein WCOR413, and Calcium ion import
LOC108988029, LOC108991665, LOC108991903, LOC108995547, LOC109007045, LOC109013777, LOC109016720 -> Mixed, incl. Phosphoglycerate dehydrogenase activity, and AWPM-19-like
LOC108985160, LOC108991534, LOC109004428, LOC109012262, LOC109012309 -> Mixed, incl. Calcium ion import, and Plant protein of unknown function (DUF639)
LOC108984327, LOC109003232, LOC109014142, LOC109018654, LOC109019785 -> WUSCHEL-related homeobox 13-like, and Aldehyde decarbonylase activity
LOC108987087, LOC108987137, LOC109005637, LOC109007589, LOC109015604 -> Nodulin-like, and Hormone receptor binding
LOC108982249, LOC108982531, LOC108982672, LOC108984579, LOC108984573, LOC108985610, LOC108988839, LOC108991237, LOC108991524, LOC108995940, LOC108998306, LOC108998664, LOC109001999, LOC109004363, LOC109005059, LOC109010507, LOC109010544, LOC109013335, LOC109013925, LOC109014190, LOC109014474, LOC109018553, LOC109018737, LOC109021316, LOC109021805 -> Mixed, incl. Regulation of stomatal complex development, and Asymmetric cell division
LOC108982249, LOC108982531, LOC108982672, LOC108984579, LOC108988839, LOC108991524, LOC108995940, LOC108998306, LOC108998664, LOC109004363, LOC109005059, LOC109010507, LOC109010544, LOC109013335, LOC109013925, LOC109014190, LOC109014474, LOC109021316, LOC109021805 -> Mixed, incl. Regulation of stomatal complex development, and Regulation of antifungal innate immune response
LOC108982531, LOC108982672, LOC108988839, LOC108991524, LOC108998306, LOC108998664, LOC109004363, LOC109010544, LOC109013925, LOC109014474, LOC109021316 -> Mixed, incl. Regulation of antifungal innate immune response, and Regulation of stomatal complex development
LOC108982531, LOC108991524, LOC108998664, LOC109010544, LOC109013925 -> Regulation of antifungal innate immune response, and EPIDERMAL PATTERNING FACTOR-like protein
LOC108982249, LOC108984579, LOC109005059, LOC109014190, LOC109021805 -> Response to low humidity, and Signal transduction by L1
LOC108984573, LOC108985610, LOC108991237, LOC109001999, LOC109018553 -> Protein BREVIS RADIX-like, and Regulation of asymmetric cell division
LOC108980641, LOC108996189, LOC108998914, LOC109004227, LOC109010425, LOC109019470 -> Mixed, incl. BT1 family, and Aldose 1-epimerase
LOC108979211, LOC108980642, LOC108983703, LOC108985548, LOC108987388, LOC108987754, LOC108988906, LOC108991036, LOC108991035, LOC108991037, LOC108991093, LOC108991228, LOC108991558, LOC108994604, LOC108995271, LOC108995350, LOC108996141, LOC108996395, LOC108997180, LOC108997182, LOC108997189, LOC108997176, LOC108997201, LOC108997184, LOC108997200, LOC108997640, LOC108997799, LOC108997807, LOC108998013, LOC109002165, LOC109002514, LOC109005998, LOC109006431, LOC109006908, LOC109007276, LOC109007321, LOC109007711, LOC109007736, LOC109009045, LOC109009420, LOC109009473, LOC109010196, LOC109010970, LOC109011300, LOC109011933, LOC109012528, LOC109014301, LOC109015178, LOC109016612, LOC109017679, LOC109018419, LOC109020355, LOC109020738, LOC109021212, LOC109021686, LOC109021757 -> Mixed, incl. Sesquiterpene synthase activity, and Regulation of seed dormancy process
LOC108979211, LOC108980642, LOC108983703, LOC108985548, LOC108987388, LOC108988906, LOC108991036, LOC108991035, LOC108991037, LOC108991093, LOC108991228, LOC108991558, LOC108994604, LOC108995271, LOC108995350, LOC108996141, LOC108996395, LOC108997180, LOC108997189, LOC108997176, LOC108997201, LOC108997184, LOC108997640, LOC108997799, LOC108997807, LOC108998013, LOC109002165, LOC109002514, LOC109005998, LOC109006431, LOC109006908, LOC109007276, LOC109007321, LOC109007711, LOC109007736, LOC109009045, LOC109010970, LOC109011300, LOC109011933, LOC109014301, LOC109015178, LOC109016612, LOC109017679, LOC109018419, LOC109020355, LOC109020738, LOC109021212, LOC109021686, LOC109021757 -> Mixed, incl. Sesquiterpene synthase activity, and Regulation of seed dormancy process
LOC108979211, LOC108983703, LOC108985548, LOC108991035, LOC108991037, LOC108991093, LOC108991558, LOC108996395, LOC108997201, LOC108997799, LOC108997807, LOC109002165, LOC109002514, LOC109005998, LOC109006431, LOC109007276, LOC109007321, LOC109007711, LOC109011933, LOC109014301, LOC109016612, LOC109018419, LOC109020355, LOC109020738 -> Mixed, incl. Sesquiterpene synthase activity, and Divergent subfamily of APPLE domains
LOC108985846, LOC108986539, LOC108986883, LOC108991376, LOC108992428, LOC108992743, LOC108994007, LOC108994049, LOC108995522, LOC108995552, LOC108996230, LOC108996817, LOC108998549, LOC108999293, LOC108999754, LOC109002063, LOC109008500, LOC109013087, LOC109015370, LOC109017174, LOC109019547, LOC109020505 -> Mixed, incl. Protein of unknown function (DUF568), and 3-hydroxyisobutyryl-CoA hydrolase activity
LOC108979211, LOC108983703, LOC108985548, LOC108991558, LOC108996395, LOC108997807, LOC109002165, LOC109002514, LOC109005998, LOC109006431, LOC109007321, LOC109007711, LOC109011933, LOC109016612, LOC109018419, LOC109020355 -> Mostly uncharacterized, incl. Transcriptional repressor, ovate, and Protein SOSEKI
LOC108979211, LOC109006431, LOC109016612, LOC109018419, LOC109020355 -> Mixed, incl. Alpha-farnesene synthase activity, and Transcriptional repressor, ovate
LOC108983703, LOC108991558, LOC109007321, LOC109007711, LOC109011933 -> Mixed, incl. Pentatricopeptide repeat-containing protein At1g15510-like, and Hydroxycinnamoyltransferase activity
LOC108985846, LOC108986539, LOC108986883, LOC108991376, LOC108994007, LOC108994049, LOC108995552, LOC108996230, LOC108996817, LOC108998549, LOC108999293, LOC108999754, LOC109002063, LOC109015370, LOC109019547, LOC109020505 -> Mixed, incl. Phosphatidylethanolamine-binding protein, eukaryotic, and Respiratory chain complex III assembly
LOC108980642, LOC108987388, LOC108988906, LOC108991036, LOC108991228, LOC108995271, LOC108995350, LOC108997180, LOC108997189, LOC108997176, LOC108997184, LOC108998013, LOC109006908, LOC109007736, LOC109009045, LOC109010970, LOC109011300, LOC109015178, LOC109017679, LOC109021212, LOC109021686, LOC109021757 -> Sesquiterpene synthase activity, and Regulation of seed dormancy process
LOC108980642, LOC108987388, LOC108988906, LOC108991036, LOC108995350, LOC108997189, LOC108997176, LOC108998013, LOC109006908, LOC109007736, LOC109009045, LOC109010970, LOC109011300, LOC109015178, LOC109017679, LOC109021686, LOC109021757 -> Mixed, incl. Sesquiterpene synthase activity, and Regulation of seed dormancy process
LOC108980642, LOC108987388, LOC108988906, LOC108995350, LOC108997189, LOC109007736, LOC109017679 -> Mixed, incl. Regulation of seed dormancy process, and Sesquiterpene synthase activity
LOC108991036, LOC108998013, LOC109006908, LOC109011300, LOC109021686 -> Regulation of seed dormancy process, and Terpene cyclase-like 1, C-terminal domain
LOC108985846, LOC108986883, LOC108991376, LOC108994049, LOC108995552, LOC108998549, LOC108999293, LOC108999754, LOC109002063, LOC109015370 -> Mixed, incl. Respiratory chain complex III assembly, and 3-hydroxyisobutyryl-CoA hydrolase activity
LOC108986883, LOC108995552, LOC108999754, LOC109002063, LOC109015370 -> 3-hydroxyisobutyryl-CoA hydrolase activity, and Respiratory chain complex III assembly
LOC108986450, LOC108989427, LOC108991429, LOC109006432, LOC109007855, LOC109009480, LOC109011560 -> Mixed, incl. Alpha-farnesene synthase activity, and U1-like zinc finger
LOC108980741, LOC108983472, LOC108993365, LOC109009430, LOC109014871 -> Mixed, incl. CRIB domain-containing protein RIC1-like, and Protein of unknown function DUF1677, plant
LOC108979431, LOC108979428, LOC108980121, LOC108982740, LOC108983551, LOC108988704, LOC108990964, LOC108991651, LOC108992001, LOC108992486, LOC108992880, LOC108993986, LOC108994738, LOC108998115, LOC108999322, LOC108999499, LOC109003841, LOC109004265, LOC109004926, LOC109005582, LOC109007243, LOC109015726, LOC109018358, LOC109021485, LOC109021918 -> Mixed, incl. Hormone receptor binding, and Oleosin
LOC108979431, LOC108979428, LOC108980121, LOC108982740, LOC108988704, LOC108990964, LOC108992486, LOC108993986, LOC108994738, LOC108998115, LOC108999322, LOC108999499, LOC109003841, LOC109004265, LOC109004926, LOC109005582, LOC109018358, LOC109021918 -> Mixed, incl. Hormone receptor binding, and Oleosin
LOC108979431, LOC108979428, LOC108982740, LOC108990964, LOC108993986, LOC108994738, LOC108998115, LOC108999322, LOC108999499, LOC109003841, LOC109004926, LOC109018358, LOC109021918 -> Hormone receptor binding, and Oleosin
LOC108979428, LOC108993986, LOC108994738, LOC108998115, LOC108999499, LOC109003841, LOC109004926, LOC109018358 -> Mixed, incl. Oleosin, and Pathogenesis-related protein Bet v I family
